# Vesicle trafficking > ER export trafficking > Coat protein II (COPII) coatomer machinery

Organism: Chenopodium quinoa
Source: MapMan bin assignment (PLAZA 5.0)

Vesicle trafficking > ER export trafficking > Coat protein II (COPII) coatomer machinery > coat protein complex (20):
- LOC110702184 (protein transport protein SEC23-like)
- LOC110725628 (protein transport protein Sec24-like At4g32640)
- AUR62009426
- AUR62012414
- LOC110694690 (protein transport protein SEC23-like)
- LOC110705719 (protein transport protein SEC31 homolog B-like)
- LOC110729862 (protein transport protein SEC13 homolog B-like)
- AUR62035955
- AUR62013298
- LOC110698098 (protein transport protein SEC23-like)
- AUR62011142
- AUR62011187
- AUR62023105
- LOC110724818 (protein transport protein SEC23-like)
- AUR62016088
- LOC110692410 (protein transport protein Sec24-like At4g32640)
- LOC110724839 (protein transport protein SEC23-like)
- AUR62031536
- LOC110730402 (protein transport protein SEC23-like)
- AUR62022201

Vesicle trafficking > ER export trafficking > Coat protein II (COPII) coatomer machinery > coat protein recruiting (15):
- AUR62005277
- AUR62011821
- AUR62016134
- AUR62024665
- AUR62044032
- LOC110694837 (protein transport protein SEC16B homolog)
- LOC110712862 (protein transport protein SEC16A homolog)
- LOC110714426 (protein transport protein SEC16B homolog)
- LOC110720428 (SEC12-like protein 2)
- LOC110721482 (protein transport protein SEC16B homolog)
- LOC110732785 (protein transport protein SEC16A homolog)
- LOC110736766 (GTP-binding protein SAR1A)
- LOC110738039 (GTP-binding protein SAR1A-like)
- LOC110738062 (GTP-binding protein SAR1A-like)
- LOC110739584 (protein transport protein SEC16A homolog)

Identifier: 22.1.1
Parent bin: Vesicle trafficking > ER export trafficking
Child terms with annotated genes: Vesicle trafficking > ER export trafficking > Coat protein II (COPII) coatomer machinery > coat protein complex (20); Vesicle trafficking > ER export trafficking > Coat protein II (COPII) coatomer machinery > coat protein recruiting (15)
